A KEGG organism pathway
Organism: Boleophthalmus pectinirostris (great blue-spotted mudskipper) (Eukaryotes > Animals > Fishes > other Teleostei)
The steps and any description are KEGG's general ones. This genome's genes are matched to them by orthology.

## Interactions and regulation (reference wiring, genes placed by orthology)
* Key: -> activation, -| inhibition, => induced expression, =| repressed expression, --- binding, -+- dissociation, ..> indirect effect, -/- lost interaction, ... state change.
* col1a1b group (col1a1b, col1a1a, col1a2, col2a1a, col2a1b, col4a5, col4a6, col4a2, col4a1, col4a4, col6a4a, col6a3, col6a2, col6a1, col9a1b, col9a1a, col9a3, col9a1c, col9a2, 110160762 [COL6A], 110166521 [COL6A]) -> the complex of itgb1a + itga1
* lamc1 group (lamc1, lamb1b, lamb1a, lama2, lama1, lama3, lama5, lama4, lamb2, lamb4, lamc2, lamc3) -> the complex of itgb1a + itga1
* col1a1b group -> the complex of itga2.2 + itgb1a
* lamc1 group -> the complex of itga2.2 + itgb1a
* fn1a/fn1b -> the complex of itga8 + itgb1a
* vtna/vtnb -> the complex of itga8 + itgb1a
* tnn group (tnn, tnr, tncb, 110157480 [TN], 110160831 [TN]) -> the complex of itga8 + itgb1a
* the complex of npnta + frem2a/frem1a/110162886 [FREM1_2] + fras1 -> the complex of itga8 + itgb1a
* vtna/vtnb -> the complex of itgav + itgb3/110161461 [ITGB3]
* fn1a/fn1b -> the complex of itgav + itgb3/110161461 [ITGB3]
* vwf -> the complex of itgav + itgb3/110161461 [ITGB3]
* col1a1b group -> cd44b
* cd44b is linked to Hyaluronic acid via Hyaluronic acid
* fn1a/fn1b -> cd44b
* lamc1 group -> cd44b
* col1a1b group -> sdc4/110173936 [SDC1]
* fn1a/fn1b -> sdc4/110173936 [SDC1]
* chad -> the complex of itga2.2 + itgb1a
* lamc1 group -> the complex of itga3b/110161223 [ITGA3] + itgb1a
* reln -> the complex of itga3b/110161223 [ITGA3] + itgb1a
* thbs1b group (thbs1b, thbs4a, thbs2a, thbs4b, thbs3a, comp, 110155241 [THBS1], 110174600 [THBS2S]) -> the complex of itga3b/110161223 [ITGA3] + itgb1a
* col1a1b group -> the complex of itga3b/110161223 [ITGA3] + itgb1a
* tnn group -> the complex of itga9 + itgb1a
* col1a1b group -> the complex of itga9 + itgb1a
* lamc1 group -> the complex of itga9 + itgb1a
* tnn group -> the complex of itgav + itgb3/110161461 [ITGB3]
* thbs1b group -> the complex of itgav + itgb3/110161461 [ITGB3]
* vtna/vtnb -> itgb3/110161461 [ITGB3]
* fn1a/fn1b -> itgb3/110161461 [ITGB3]
* vwf -> itgb3/110161461 [ITGB3]
* thbs1b group -> itgb3/110161461 [ITGB3]
* thbs1b group -> sdc4/110173936 [SDC1]
* tnn group -> sdc4/110173936 [SDC1]
* lamc1 group -> sv2 group (sv2, sv2bb, sv2ba, 110157563 [SV2])
* fn1a/fn1b -> the complex of itga3b/110161223 [ITGA3] + itgb1a
* fn1a/fn1b -> the complex of itga4 + itgb1a
* col1a1b group -> the complex of itga10 + itgb1a
* col1a1b group -> the complex of itga11b/itga11a + itgb1a
* fn1a/fn1b -> the complex of itgav + itgb1a
* vtna/vtnb -> the complex of itgav + itgb5
* fn1a/fn1b -> the complex of itgb6 + itgav
* thbs1b group -> cd36
* vwf -> the complex of gp9 + gp1bb + lrrc15
* fn1a/fn1b -> the complex of itga5/110165784 [ITGA5] + itgb1a
* lamc1 group -> the complex of itga6a/110159061 [ITGA6]/110173387 [ITGA6] + itgb1a
* vtna/vtnb -> the complex of itgav + itgb1a
* tnn group -> the complex of itgb6 + itgav
* col1a1b group -> the complex of itgb8 + itgav
* fn1a/fn1b -> the complex of itgb8 + itgav
* lamc1 group -> the complex of itgb8 + itgav
* lamc1 group -> dag1/110157935 [DAG1]
* agrn -> dag1/110157935 [DAG1]
* hspg2 -> dag1/110157935 [DAG1]
* lamc1 group -> the complex of itga7 + itgb1a
* fn1a/fn1b -> itga4
* vtna/vtnb -> the complex of itgb8 + itgav
* lamc1 group -> the complex of itgb4 + itga6a/110159061 [ITGA6]/110173387 [ITGA6]
* hmmr is linked to Hyaluronic acid via Hyaluronic acid

## Genes
* vwf (110169224): von Willebrand factor [K03900]
* thbs4a (110156670): thrombospondin-4-B-like isoform X1 [K04659]
* thbs2a (110156952): thrombospondin-2 [K04659]
* thbs4b (110157347): thrombospondin-4-B-like [K04659]
* thbs3a (110157882): thrombospondin-3 [K04659]
* comp (110167973): cartilage oligomeric matrix protein [K04659]
* 110174600: thrombospondin-2-like [K04659]
* lamc1 (110175115): laminin, gamma 1 [K05635]
* lamb1b (110161568): laminin, beta 1 [K05636]
* lamb1a (110163781): laminin, beta 1 [K05636]
* lama2 (110156398): laminin subunit alpha-2 [K05637]
* lama1 (110175641): laminin subunit alpha-1 [K05637]
* fn1a (110156167): fibronectin-like isoform X1 [K05717]
* fn1b (110172841): fibronectin-like isoform X1 [K05717]
* itgb1a (110165515): integrin beta-1 [K05719]
* col1a1b (110154336): collagen alpha-1(I) chain-like [K06236]
* col1a1a (110162385): collagen alpha-1(I) chain-like isoform X1 [K06236]
* col1a2 (110174114): collagen alpha-2(I) chain [K06236]
* col4a5 (110158306): collagen alpha-5(IV) chain [K06237]
* col4a6 (110158307): collagen alpha-6(IV) chain-like [K06237]
* col4a2 (110173190): collagen alpha-2(IV) chain isoform X1 [K06237]
* col4a1 (110173192): collagen alpha-1(IV) chain [K06237]
* col4a4 (110173582): collagen alpha-1(I) chain-like [K06237]
* col6a4a (110153401): collagen alpha-4(VI) chain-like [K06238]
* col6a3 (110158189): collagen alpha-3(VI) chain [K06238]
* 110160762: collagen alpha-3(VI) chain-like [K06238]
* 110166521: collagen alpha-2(VI) chain-like isoform X1 [K06238]
* col6a2 (110170466): collagen alpha-2(VI) chain isoform X1 [K06238]
* col6a1 (110170467): collagen alpha-1(VI) chain [K06238]
* lama3 (110157494): laminin, alpha 3/5 [K06240]
* lama5 (110161114): laminin, alpha 3/5 [K06240]
* lama4 (110153303): laminin, alpha 4 [K06241]
* lamb2 (110172200): laminin, beta 2 [K06243]
* lamb4 (110163793): laminin, beta 4 [K06245]
* lamc2 (110165981): laminin, gamma 2 [K06246]
* lamc3 (110157350): laminin, gamma 3 [K06247]
* chad (110154230): chondroadherin [K06248]
* reln (110169442): reelin [K06249; EC 3.4.21.-]
* vtna (110154106): vitronectin [K06251]
* vtnb (110155896): vitronectin-like [K06251]
* 110157480: tenascin-like [K06252]
* tnn (110159336): tenascin-N [K06252]
* tnr (110159355): tenascin-R [K06252]
* 110160831: tenascin-like [K06252]
* tncb (110162180): LOW QUALITY PROTEIN: tenascin-like [K06252]
* agrn (110158079): agrin [K06254]
* hspg2 (110159404): basement membrane-specific heparan sulfate proteoglycan core protein [K06255]
* cd44b (110169431): CD44 antigen [K06256]
* 110173936: syndecan-1-like [K06257]
* 110157563: synaptic vesicle glycoprotein 2C-like [K06258]
* sv2 (110158677): synaptic vesicle glycoprotein 2B-like [K06258]
* sv2bb (110169660): synaptic vesicle glycoprotein 2B-like [K06258]
* sv2ba (110175459): synaptic vesicle glycoprotein 2B-like [K06258]
* cd36 (110161478): platelet glycoprotein 4 [K06259]
* lrrc15 (110160038): leucine-rich repeat-containing protein 15-like [K06260]
* gp1bb (110156928): platelet glycoprotein Ib beta chain [K06262]
* gp9 (110164840): platelet glycoprotein IX-like isoform X1 [K06263]
* 110157935: LOW QUALITY PROTEIN: dystroglycan-like [K06265]
* dag1 (110171127): dystroglycan [K06265]
* hmmr (110162353): hyaluronan mediated motility receptor [K06267]
* itga1 (110157451): integrin alpha-1 [K06480]
* itga2.2 (110172107): integrin alpha-2 [K06481]
* itga3b (110159597): integrin alpha-3 [K06482]
* 110161223: integrin alpha-3-like [K06482]
* itga4 (110164214): integrin alpha-4 [K06483]
* itga5 (110164578): integrin alpha-5-like [K06484]
* 110165784: integrin alpha-5-like [K06484]
* 110159061: integrin alpha-6-like [K06485]
* itga6a (110166566): integrin alpha-6 [K06485]
* 110173387: integrin alpha-6-like [K06485]
* itgav (110162930): integrin alpha-V [K06487]
* itgb3 (110154280): integrin beta-3 [K06493]
* 110161461: integrin beta-3-like [K06493]
* itgb4 (110155181): integrin beta-4 [K06525]
* itga7 (110168424): integrin alpha-7 [K06583]
* itga8 (110171606): integrin alpha-8 [K06584]
* itga9 (110157152): integrin alpha-9 [K06585]
* itga10 (110163030): integrin alpha-10 [K06586]
* itga11b (110159373): integrin alpha-11-like [K06587]
* itga11a (110174538): integrin alpha-11 [K06587]
* itgb5 (110170582): integrin beta-5 [K06588]
* itgb6 (110172827): integrin beta-6 [K06589]
* itgb8 (110167428): integrin beta-8 [K06591]
* npnta (110165262): nephronectin [K06824]
* col9a1b (110157118): collagen alpha-1(IX) chain [K08131]
* col9a1a (110164363): collagen alpha-1(IX) chain-like [K08131]
* col9a3 (110164732): collagen alpha-3(IX) chain [K08131]
* col9a1c (110167304): collagen alpha-1(IX) chain-like [K08131]
* col9a2 (110167327): collagen alpha-2(IX) chain [K08131]
* sdc4 (110171165): syndecan-4-like isoform X1 [K16338]
* 110155241: thrombospondin-1-like [K16857]
* thbs1b (110172375): thrombospondin-1-like [K16857]
* col2a1a (110164793): collagen alpha-1(II) chain-like [K19719]
* col2a1b (110171207): collagen alpha-1(II) chain [K19719]
* fras1 (110157704): extracelluar matrix protein FRAS1 [K23379]
* frem2a (110158553): FRAS1-related extracelluar matrix protein 1/2 [K23380]
* 110162886: FRAS1-related extracelluar matrix protein 1/2 [K23380]
* frem1a (110170753): FRAS1-related extracelluar matrix protein 1/2 [K23380]

The pathway described above: ECM-receptor interaction - Boleophthalmus pectinirostris (great blue-spotted mudskipper)
KEGG pathway bpec04512
Class: Environmental Information Processing > Signaling molecules and interaction
